Organism: Vibrio nigripulchritudo. Proteins placed by automatic annotation (unreviewed entries).

Other members. Genes: efp (VIBNI_A3244, U4K9E6)

Pathway: polypeptide chain elongation (protein biosynthesis) in Vibrio nigripulchritudo.
